Phosphatidylserine biosynthesis in Diploscapter pachys

Class: Phospholipid metabolism. Proteins placed by automatic annotation (unreviewed entries).

Member: L-serine-phosphatidylethanolamine phosphatidyltransferase (EC 2.7.8.29). Genes: WR25_25442 (A0A2A2J2Z0), WR25_06644 (A0A2A2JUG1)
  a 1,2-diacyl-sn-glycero-3-phosphoethanolamine + L-serine = a 1,2-diacyl-sn-glycero-3-phospho-L-serine + ethanolamine [RHEA:27606]
